Peptidoglycan recycling in Mesorhizobium zhangyense

Class: Cell wall biogenesis. Proteins placed by automatic annotation (unreviewed entries).

Member: anhydro-N-acetylmuramic acid kinase (EC 2.7.1.170). Genes: anmK (G6N74_00920, A0A7C9R4I8)
  1,6-anhydro-N-acetyl-beta-muramate + ATP + H2O = N-acetyl-D-muramate 6-phosphate + ADP + H(+) [RHEA:24952]
